Organism: Velazquezella soli. Proteins placed by automatic annotation (unreviewed entries).

Sub-pathway: protoheme from protoporphyrin-IX
Step 1 of 1: protoporphyrin ferrochelatase (EC 4.98.1.1); coproporphyrin ferrochelatase (EC 4.99.1.9). Genes: hemH (F4695_001686, A0A7X0MQZ2)
  heme b + 2 H(+) = protoporphyrin IX + Fe(2+) [RHEA:22584]
  Fe-coproporphyrin III + 2 H(+) = coproporphyrin III + Fe(2+) [RHEA:49572]

Pathway: protoheme biosynthesis (porphyrin-containing compound metabolism) in Velazquezella soli.
